Threonine and Lysine Metabolism in Ochrobactrum pseudogrignonense K8
Subsystem of EMBL GEMs Ochrobactrum pseudogrignonense K8, a genome-scale metabolic model of Ochrobactrum pseudogrignonense K8. It holds 13 reactions and 18 genes.
The model file names no subsystems; reactions are grouped by the subsystem or pathway that their identifiers have in BiGG, VMH, KEGG or MetaCyc, so a group may be only a fragment of its pathway.

reaction | equation | compartment | EC | gene rule | PMID
ASPK: Aspartate kinase | L-Aspartate + ATP ⇌ 4-Phospho-L-aspartate + ADP | cytosol | 2.7.2.4 | L7D45_RS00435 [WP_007871981_1] | -
ASAD: Aspartate-semialdehyde dehydrogenase | L-Aspartate 4-semialdehyde + NADP+ + Phosphate ⇌ 4-Phospho-L-aspartate + H+ + NADPH | cytosol | 1.2.1.11 | L7D45_RS18945 [WP_007877766_1] | -
ATHRDHr: L-allo-threonine dehydrogenase | L-Allo-threonine + NADP+ ⇌ L-2-Amino-3-oxobutanoate + H+ + NADPH | cytosol | 1.1.1.381 | WP_007872280.1 | -
HSDy: Homoserine dehydrogenase (NADPH) | L-Homoserine + NADP+ ⇌ L-Aspartate 4-semialdehyde + H+ + NADPH | cytosol | 1.1.1.3 | WP_064320736.1 | -
DHDPS: Dihydrodipicolinate synthase | L-Aspartate 4-semialdehyde + Pyruvate → 2,3-Dihydrodipicolinate + H+ + 2 H2O | cytosol | - | L7D45_RS10765 [WP_007872583_1] or WP_007881081.1 or WP_064320374.1 or WP_084479823.1 | -
DHDPRy: Dihydrodipicolinate reductase (NADPH) | 2,3-Dihydrodipicolinate + H+ + NADPH → NADP+ + 2,3,4,5-Tetrahydrodipicolinate | cytosol | 1.3.1.26 | WP_064320999.1 | -
THDPS: Tetrahydrodipicolinate succinylase | H2O + Succinyl-CoA + 2,3,4,5-Tetrahydrodipicolinate → CoA + N-Succinyl-2-L-amino-6-oxoheptanedioate | cytosol | 2.3.1.117 | dapD [WP_007876401_1] | -
SDPTA: Succinyldiaminopimelate transaminase | 2-Oxoglutarate + N-Succinyl-LL-2,6-diaminoheptanedioate ⇌ L-Glutamate + N-Succinyl-2-L-amino-6-oxoheptanedioate | cytosol | 2.6.1.17 | WP_007879404.1 or L7D45_RS08730 [WP_064320155_1] | -
HSK: Homoserine kinase | ATP + L-Homoserine → ADP + H+ + O-Phospho-L-homoserine | cytosol | 2.7.1.39 | WP_064320287.1 | -
THRS: Threonine synthase | H2O + O-Phospho-L-homoserine → Phosphate + L-Threonine | cytosol | 4.2.3.1 | WP_064320291.1 | -
SDPDS: Succinyl-diaminopimelate desuccinylase | H2O + N-Succinyl-LL-2,6-diaminoheptanedioate → LL-2,6-Diaminoheptanedioate + Succinate | cytosol | 3.5.1.18 | WP_064320982.1 or WP_064322576.1 | -
DAPE: Diaminopimelate epimerase | LL-2,6-Diaminoheptanedioate ⇌ Meso-2,6-Diaminoheptanedioate | cytosol | 5.1.1.7 | WP_064322190.1 | -
DAPDC: Diaminopimelate decarboxylase | Meso-2,6-Diaminoheptanedioate + H+ → CO2 + L-Lysine | cytosol | 4.1.1.20 | WP_064322143.1 | -

Genes: L7D45_RS18945, L7D45_RS00435, WP_007872280.1, WP_064322143.1, WP_064322190.1, WP_064320999.1, L7D45_RS10765, WP_007881081.1, WP_064320374.1, WP_084479823.1, WP_064320736.1, WP_064320287.1, WP_064320982.1, WP_064322576.1, WP_007879404.1, L7D45_RS08730, dapD, WP_064320291.1